Peptidoglycan biosynthesis in Rhodohalobacter mucosus

Class: Cell wall biogenesis. Proteins placed by automatic annotation (unreviewed entries).

Member: D-alanine--D-alanine ligase (EC 6.3.2.4). Genes: ddl (DDZ15_13500, A0A316TP81)
  2 D-alanine + ATP = D-alanyl-D-alanine + ADP + phosphate + H(+) [RHEA:11224]
Member: UDP-N-acetylmuramate dehydrogenase (EC 1.3.1.98). Genes: murB (DDZ15_10445, A0A316TSD1)
  UDP-N-acetyl-alpha-D-muramate + NADP(+) = UDP-N-acetyl-3-O-(1-carboxyvinyl)-alpha-D-glucosamine + NADPH + H(+) [RHEA:12248]
Member: UDP-N-acetylmuramoyl-L-alanine--D-glutamate ligase (EC 6.3.2.9). Genes: murD (DDZ15_06710, A0A316TSW4)
  UDP-N-acetyl-alpha-D-muramoyl-L-alanine + D-glutamate + ATP = UDP-N-acetyl-alpha-D-muramoyl-L-alanyl-D-glutamate + ADP + phosphate + H(+) [RHEA:16429]
Member: UDP-N-acetylglucosamine 1-carboxyvinyltransferase (EC 2.5.1.7). Genes: murA (DDZ15_08895, A0A316TPS2)
  phosphoenolpyruvate + UDP-N-acetyl-alpha-D-glucosamine = UDP-N-acetyl-3-O-(1-carboxyvinyl)-alpha-D-glucosamine + phosphate [RHEA:18681]
Member: UDP-N-acetylmuramate--L-alanine ligase (EC 6.3.2.8). Genes: murC (DDZ15_06695, A0A316U1S0)
  UDP-N-acetyl-alpha-D-muramate + L-alanine + ATP = UDP-N-acetyl-alpha-D-muramoyl-L-alanine + ADP + phosphate + H(+) [RHEA:23372]
Member: UDP-N-acetylmuramoyl-L-alanyl-D-glutamate--2,6-diaminopimelate ligase (EC 6.3.2.13). Genes: murE (DDZ15_06720, A0A316TRB7)
  UDP-N-acetyl-alpha-D-muramoyl-L-alanyl-D-glutamate + meso-2,6-diaminopimelate + ATP = UDP-N-acetyl-alpha-D-muramoyl-L-alanyl-gamma-D-glutamyl-meso-2,6-diaminopimelate + ADP + phosphate + H(+) [RHEA:23676]
Member: phospho-N-acetylmuramoyl-pentapeptide-transferase (EC 2.7.8.13). Genes: mraY (DDZ15_06715, A0A316TUJ9)
  UDP-N-acetyl-alpha-D-muramoyl-L-alanyl-gamma-D-glutamyl-meso-2,6-diaminopimeloyl-D-alanyl-D-alanine + di-trans,octa-cis-undecaprenyl phosphate = di-trans,octa-cis-undecaprenyl diphospho-N-acetyl-alpha-D-muramoyl-L-alanyl-D-glutamyl-meso-2,6-diaminopimeloyl-D-alanyl-D-alanine + UMP [RHEA:28386]
Member: undecaprenyldiphospho-muramoylpentapeptide beta-N-acetylglucosaminyltransferase (EC 2.4.1.227). Genes: murG (DDZ15_06700, A0A316TRZ9)
  di-trans,octa-cis-undecaprenyl diphospho-N-acetyl-alpha-D-muramoyl-L-alanyl-D-glutamyl-meso-2,6-diaminopimeloyl-D-alanyl-D-alanine + UDP-N-acetyl-alpha-D-glucosamine = di-trans,octa-cis-undecaprenyl diphospho-[N-acetyl-alpha-D-glucosaminyl-(1->4)]-N-acetyl-alpha-D-muramoyl-L-alanyl-D-glutamyl-meso-2,6-diaminopimeloyl-D-alanyl-D-alanine + UDP + H(+) [RHEA:31227]
